(S)-3-hydroxy-3-methylglutaryl-CoA degradation in Caenorhabditis elegans

Class: Metabolic intermediate metabolism. Proteins placed by automatic annotation (unreviewed entries).

Sub-pathway: acetoacetate from (S)-3-hydroxy-3-methylglutaryl-CoA
Step 1 of 1: hydroxymethylglutaryl-CoA lyase (EC 4.1.3.4). Genes: CELE_Y71G12B.10 (Q95XN1)
  (3S)-3-hydroxy-3-methylglutaryl-CoA = acetoacetate + acetyl-CoA [RHEA:24404]
